Bradi4g09567 targets
Brachypodium distachyon, PlantRegMap

Method: promoter motif matches that lie in conserved elements or pass the FunTFBS conservation filter

Targets with a functional binding site (FunTFBS) (7):
Bradi1g24880, Bradi1g28458, Bradi1g34660, Bradi1g67950, Bradi2g23890, Bradi2g26800, Bradi3g30158

Targets with a motif in a conserved element (32):
Bradi1g05930, Bradi1g14370, Bradi1g39191, Bradi1g39204, Bradi1g39218, Bradi1g60340, Bradi1g60345, Bradi1g65430, Bradi1g73796, Bradi1g75210, Bradi2g02330, Bradi2g13087, Bradi2g13089, Bradi2g20977, Bradi2g20990, Bradi2g27930, Bradi2g54320, Bradi2g54330, Bradi3g01277, Bradi3g15080, Bradi3g27277, Bradi3g27281, Bradi3g27318, Bradi3g27325, Bradi3g32187,
Bradi3g36880, Bradi3g49710, Bradi4g05660, Bradi4g39370, Bradi5g05663, Bradi5g05668, Bradi5g12187
